Organism: Allosphingosinicella flava. Proteins placed by automatic annotation (unreviewed entries).

Sub-pathway: 5-phospho-alpha-D-ribose 1-diphosphate from D-ribose 5-phosphate (route I)
Step 1 of 1: ribose-phosphate diphosphokinase (EC 2.7.6.1). Genes: prs (IC614_10175, A0A7T2LLQ6)
  D-ribose 5-phosphate + ATP = 5-phospho-alpha-D-ribose 1-diphosphate + AMP + H(+) [RHEA:15609]

Pathway: 5-phospho-alpha-D-ribose 1-diphosphate biosynthesis (metabolic intermediate biosynthesis) in Allosphingosinicella flava.
